One subsystem of phaeogem Chordaria linearis, a genome-scale metabolic model of Chordaria linearis: 3 reactions and 4 genes.

1. N-(L-Argininosuccinate) arginie-lyase
   L-arginino-succinate <-> L-arginine + fumarate  (cytosol)
   Genes: C_linearis_contig15_3060_1

2. nitric-oxide synthase
   2 L-arginine + 3 NADPH + H+ + 4 dioxygen -> 2 L-citrulline + 2 nitric oxide + 3 NADP+ + 4 H2O  (cytosol)
   Genes: (C_linearis_contig1_48_1) or (C_linearis_contig1_355_1)

3. L-Citrulline:L-aspartate ligase (AMP-forming)
   L-aspartate + L-citrulline + ATP -> H+ + L-arginino-succinate + diphosphate + AMP  (cytosol)
   Genes: C_linearis_contig112_1534_1

Genes: C_linearis_contig15_3060_1, C_linearis_contig112_1534_1, C_linearis_contig1_48_1, C_linearis_contig1_355_1

Subsystem: nitric oxide biosynthesis II (mammals)